Organism: Oryza alta
Source: MapMan bin assignment (PLAZA 5.0)

LysM receptor kinase (2):
GWHGAZTO016954, GWHGAZTO068693

Factor (1):
GWHGAZTO075743

Infection-specific kinase (3):
GWHGAZTO004669, GWHGAZTO057045, GWHGAZTO061495

LysM receptor kinase (2):
GWHGAZTO001363, GWHGAZTO022953

Calcium cation channel (7):
GWHGAZTO022266, GWHGAZTO077425, GWHGAZTO000633, GWHGAZTO027569, GWHGAZTO027568, GWHGAZTO058494, GWHGAZTO006178

CCaMK-IPD3 kinase complex (4):
GWHGAZTO035486, GWHGAZTO036664, GWHGAZTO084395, GWHGAZTO085562

NSP1-NSP2 nodulation initiation complex (4):
GWHGAZTO001649, GWHGAZTO023223, GWHGAZTO024562, GWHGAZTO074665

Transcription factor (8):
GWHGAZTO015627, GWHGAZTO042483, GWHGAZTO044698, GWHGAZTO052349, GWHGAZTO067484, GWHGAZTO090184, GWHGAZTO092213, GWHGAZTO098750

Transcription factor (8):
GWHGAZTO099016, GWHGAZTO054102, GWHGAZTO030263, GWHGAZTO079953, GWHGAZTO000326, GWHGAZTO021962, GWHGAZTO052601, GWHGAZTO040420

Ubiquitin E3 ligase (2):
GWHGAZTO040485 GWHGAZTO054027

MapMan bin: External stimuli response > symbiont > symbiosis signalling pathway
Identifier: 26.10.1
Parent bin: External stimuli response > symbiont
Child terms with annotated genes: External stimuli response > symbiont > symbiosis signalling pathway > LysM receptor kinase (NFR1/LYK3) (2); External stimuli response > symbiont > symbiosis signalling pathway > symbiosis factor (VAPYRIN) (1); External stimuli response > symbiont > symbiosis signalling pathway > infection-specific kinase (RINRK) (3); External stimuli response > symbiont > symbiosis signalling pathway > LysM receptor kinase (NFR5/NFP) (2); External stimuli response > symbiont > symbiosis signalling pathway > calcium cation channel (DMI1/Pollux/Castor) (7); External stimuli response > symbiont > symbiosis signalling pathway > CCaMK-IPD3 kinase complex (4); External stimuli response > symbiont > symbiosis signalling pathway > NSP1-NSP2 nodulation initiation complex (4); External stimuli response > symbiont > symbiosis signalling pathway > transcription factor (ERN1) (8); External stimuli response > symbiont > symbiosis signalling pathway > transcription factor (NIN) (8); External stimuli response > symbiont > symbiosis signalling pathway > ubiquitin E3 ligase (CERBERUS/LIN) (2)
